One subsystem of Path2Models BMID000000141488, a genome-scale metabolic model of Brucella ovis (strain ATCC 25840 / 63/290 / NCTC 10512): 3 reactions and 1 gene.
The model assigns no subsystems; reactions are grouped by the KEGG pathway of their KEGG reaction, so a group may be only a fragment of its pathway. Arrows are two-way because the pipeline did not curate directions.

1. R08042, EC 1.-.-.-
   H2O + 2-hydroxylamino-4,6-dinitrotoluene + 2 NAD(+) <=> 2 H(+) + 2 NADH(2-) + 2,4,6-trinitrotoluene  (intracellular)
   Genes: BOV_RS14625 [BOV_A0845]
   KEGG R08042

2. R08017, EC 1.-.-.-
   2 H(+) + 2 NADH(2-) + 2,4,6-trinitrotoluene <=> 4-hydroxylamino-2,6-dinitrotoluene + H2O + 2 NAD(+)  (intracellular)
   Genes: BOV_RS14625 [BOV_A0845]
   KEGG R08017

3. R08014, EC 1.-.-.-, 1.7.1.-
   2 H(+) + 2,4,6-trinitrotoluene + 2 NADPH <=> 4-hydroxylamino-2,6-dinitrotoluene + H2O + 2 NADP(+)  (intracellular)
   Genes: BOV_RS14625 [BOV_A0845]
   KEGG R08014

Subsystem: Nitrotoluene degradation